Organism: Leucobacter luti. Proteins placed by automatic annotation (unreviewed entries).

Sub-pathway: (R)-pantoate from 3-methyl-2-oxobutanoate
Step 1 of 2: 3-methyl-2-oxobutanoate hydroxymethyltransferase (EC 2.1.2.11). Genes: panB (EV139_2491, A0A4Q7TPT1), panB (EDF62_0152, A0A4R6S7S5)
  (6R)-5,10-methylene-5,6,7,8-tetrahydrofolate + 3-methyl-2-oxobutanoate + H2O = 2-dehydropantoate + (6S)-5,6,7,8-tetrahydrofolate [RHEA:11824]

Sub-pathway: (R)-pantothenate from (R)-pantoate and beta-alanine
Step 1 of 1: pantoate--beta-alanine ligase (AMP-forming) (EC 6.3.2.1). Genes: panC (EV139_2490, A0A4Q7TPT2), panC (EDF62_0151, A0A4R6S6L9)
  (R)-pantoate + beta-alanine + ATP = (R)-pantothenate + AMP + diphosphate + H(+) [RHEA:10912]

Pathway: (R)-pantothenate biosynthesis (cofactor biosynthesis) in Leucobacter luti.
